A KEGG organism pathway
Organism: Zootoca vivipara (common lizard) (Eukaryotes > Animals > Reptiles > Squamata)
Genes are placed on KEGG's reference pathway by orthology. The organism may not use every step.

Genes
* GET3 (118080005): ATPase GET3 [K01551; EC 7.3.2.7, 7.3.-.-]
* SRP14 (118082993): signal recognition particle subunit SRP14 [K03104]
* SRP19 (118076843): signal recognition particle subunit SRP19 [K03105]
* SRP54 (118082255): signal recognition particle 54 kDa protein [K03106; EC 3.6.5.4]
* SRP68 (118079856): signal recognition particle subunit SRP68 [K03107]
* SRP72 (118097556): signal recognition particle subunit SRP72 [K03108]
* SRP9 (118083219): signal recognition particle subunit SRP9 [K03109]
* 118078642: mitochondrial inner membrane protein OXA1L-like isoform X1 [K03217]
* OXA1L (118094757): mitochondrial inner membrane protein OXA1L [K03217]
* SEC61G (118077671): protein transport protein SEC61 subunit gamma and related proteins [K07342]
* 118091330: protein transport protein SEC61 subunit beta [K09481]
* SEC61B (118095237): protein transport protein SEC61 subunit beta [K09481]
* HSPA5 (118083872): endoplasmic reticulum chaperone BiP [K09490; EC 5.6.1.10]
* SEC63 (118082208): translocation protein SEC63 [K09540]
* IMMP1L (118086376): mitochondrial inner membrane protease subunit 1 [K09647; EC 3.4.21.-]
* IMMP2L (118090966): mitochondrial inner membrane protease subunit 2 isoform X1 [K09648; EC 3.4.21.-]
* SEC61A1 (118080745): protein transport protein SEC61 subunit alpha [K10956]
* SEC61A2 (118091215): protein transport protein SEC61 subunit alpha [K10956]
* SRPRB (118094080): signal recognition particle receptor subunit beta [K12272]
* SEC62 (118093635): translocation protein SEC62 [K12275]
* SPCS1 (118080635): signal peptidase complex subunit 1 [K12946; EC 3.4.-.-]
* SPCS2 (118084789): signal peptidase complex subunit 2 [K12947; EC 3.4.-.-]
* SPCS3 (118084142): signal peptidase complex subunit 3 [K12948; EC 3.4.-.-]
* SEC11C (118077227): signal peptidase complex catalytic subunit SEC11C [K13280; EC 3.4.21.89]
* SEC11A (118092570): signal peptidase complex catalytic subunit SEC11A [K13280; EC 3.4.21.89]
* SRPRA (118096796): signal recognition particle receptor subunit alpha [K13431]
* SGTA (118087714): small glutamine-rich tetratricopeptide repeat-containing protein alpha [K16365]
* GET1 (118084726): guided entry of tail-anchored proteins factor 1-like [K22384]
* GET4 (118092886): Golgi to ER traffic protein 4 [K23387]
* UBL4B (118088812): ubiquitin-like protein 4 [K23388]
* UBL4A (118097612): ubiquitin-like protein 4 [K23388]
* BAG6 (118081045): large proline-rich protein BAG6 [K23390]
* TMEM208 (118086444): transmembrane protein 208 [K27164]

Name of this pathway: Protein export - Zootoca vivipara (common lizard)
KEGG pathway zvi03060
Class: Genetic Information Processing > Folding, sorting and degradation
